Pathway: Cyanoamino acid metabolism - Hydrogenophaga taeniospiralis
KEGG pathway htn00460
Organism: Hydrogenophaga taeniospiralis (Prokaryotes > Bacteria > Betaproteobacteria > Hydrogenophaga)
Projected from a reference pathway through KEGG orthologs, so not all of it need apply to this organism.
Class: Metabolism > Metabolism of other amino acids

[Reactions]
Formamide => Ammonia. Formamide + H2O <=> Formate + Ammonia (R00524, EC 3.5.1.49). Catalysed by formamidase: KI616_25575.
L-Asparagine => L-Aspartate. L-Asparagine + H2O <=> L-Aspartate + Ammonia (R00485, EC 3.5.1.1). Catalysed by L-asparaginase: KI616_12515.
3-Cyano-L-alanine => gamma-Glutamyl-beta-cyanoalanine. 3-Cyano-L-alanine + L-Glutamate <=> gamma-Glutamyl-beta-cyanoalanine + H2O (R03970, EC 2.3.2.2). Catalysed by gamma-glutamyltranspeptidase / glutathione hydrolase: KI616_05590, KI616_18015, KI616_18340.
3-Aminopropiononitrile => gamma-Glutamyl-beta-aminopropiononitrile. 3-Aminopropiononitrile + L-Glutamate <=> gamma-Glutamyl-beta-aminopropiononitrile + H2O (R03971, EC 2.3.2.2). Catalysed by gamma-glutamyltranspeptidase / glutathione hydrolase: KI616_05590, KI616_18015, KI616_18340.
Glycine <=> L-Serine. 5,10-Methylenetetrahydrofolate + Glycine + H2O <=> Tetrahydrofolate + L-Serine (R00945, EC 2.1.2.1). Catalysed by glycine hydroxymethyltransferase: KI616_10585.
